A KEGG organism pathway
Organism: Polaribacter sp. Q13 (Prokaryotes > Bacteria > Bacteroidota > Polaribacter)
Genes are placed on KEGG's reference pathway by orthology. The organism may not use every step.

Genes:
  JOP69_16365: anthranilate synthase component I family protein [K01657; EC 4.1.3.27]
  JOP69_16370: aminodeoxychorismate/anthranilate synthase component II [K01658; EC 4.1.3.27]
  JOP69_04205: long-chain fatty acid--CoA ligase [K01897; EC 6.2.1.3]
  JOP69_07185: long-chain fatty acid--CoA ligase [K01897; EC 6.2.1.3]
  ribA (JOP69_10480): (GenBank) GTP cyclohydrolase II [K01497; EC 3.5.4.25]
  ribD (JOP69_18605): (GenBank) bifunctional diaminohydroxyphosphoribosylaminopyrimidine deaminase/5-amino-6-(5-phosphoribosylamino)uracil reductase RibD [K11752; EC 3.5.4.26, 1.1.1.193]
  JOP69_12470: efflux transporter outer membrane subunit [K18139]
  yidC (JOP69_00595): (GenBank) membrane protein insertase YidC [K03217]
  secDF (JOP69_16290): (GenBank) protein translocase subunit SecDF [K12257]
  secE (JOP69_07605): (GenBank) preprotein translocase subunit SecE [K03073]
  secG (JOP69_14520): (GenBank) preprotein translocase subunit SecG [K03075]
  secY (JOP69_16840): (GenBank) preprotein translocase subunit SecY [K03076]
  yajC (JOP69_05175): (GenBank) preprotein translocase subunit YajC [K03210]
  secA (JOP69_05755): (GenBank) preprotein translocase subunit SecA [K03070; EC 7.4.2.8]
  ftsY (JOP69_17585): (GenBank) signal recognition particle-docking protein FtsY [K03110]
  ffh (JOP69_05465): (GenBank) signal recognition particle protein [K03106; EC 3.6.5.4]
  JOP69_12685

This pathway is Quorum sensing - Polaribacter sp. Q13.
KEGG pathway polq02024
Class: Cellular Processes > Cellular community - prokaryotes
